Organism: Desulfobacca acetoxidans DSM 11109, genome GCF_000195295.1 (Thermodesulfobacteriota); 8 of 12 orthologous groups of one pathway present.

- ribA, GTP cyclohydrolase II (COG0807; EC 3.5.4.25): DESAC_RS13000 (WP_013707538.1, 400 aa)
- ArfB, 2-amino-5-formylamino-6-ribosylaminopyrimidin-4-one 5'-monophosphate deformylase (COG1402; EC 3.5.1.102): DESAC_RS02305 (WP_013705462.1, 242 aa)
- RibD1, Diaminohydroxyphosphoribosylaminopyrimidine deaminase (COG0117; EC 3.5.4.26): DESAC_RS02775 (WP_041283760.1, 375 aa)
- RibD2, 5-amino-6-(5-phosphoribosylamino)uracil reductase (COG1985; EC 1.1.1.193): DESAC_RS02775 (WP_041283760.1, 375 aa)
- RibB, 3,4-dihydroxy-2-butanone 4-phosphate synthase (COG0108; EC 4.1.99.12): DESAC_RS13000 (WP_013707538.1, 400 aa)
- RibE, 6,7-dimethyl-8-ribityllumazine synthase (COG0054; EC 2.5.1.78): DESAC_RS12995 (WP_013707537.1, 156 aa)
- RibC, Riboflavin synthase (COG0307; EC 2.5.1.9): DESAC_RS13005 (WP_218915681.1, 222 aa)
- RibF1, FAD synthase (COG0196; EC 2.7.7.2): DESAC_RS11365 (WP_083800283.1, 326 aa)
Not found in this genome: gch3 (COG2429), RibCA (COG1731), RifK (COG1339), RibL (COG0615)

Pathway or system: Riboflavin/FAD biosynthesis.
